Organism: Evansella cellulosilytica DSM 2522. Proteins placed by automatic annotation (unreviewed entries).

Sub-pathway: prephenate from chorismate
Step 1 of 1: chorismate mutase (EC 5.4.99.5). Genes: Bcell_1875 (E6TZG3)
  chorismate = prephenate [RHEA:13897]

Pathway: prephenate biosynthesis (metabolic intermediate biosynthesis) in Evansella cellulosilytica DSM 2522.
